A KEGG organism pathway
Organism: Amphibacillus xylanus (Prokaryotes > Bacteria > Bacilli > Amphibacillus)
The steps and any description are KEGG's general ones. This genome's genes are matched to them by orthology.

[Reactions]
* beta-Alanine => Pantothenate. ATP + (R)-Pantoate + beta-Alanine <=> AMP + Diphosphate + Pantothenate (R02473, EC 6.3.2.1). Catalysed by pantoate--beta-alanine ligase: panC (AXY_12610).
* L-Aspartate => beta-Alanine. L-Aspartate <=> beta-Alanine + CO2 (R00489, EC 4.1.1.11). Catalysed by aspartate 1-decarboxylase: panD (AXY_12620).
* 3-Aminopropanal => beta-Alanine. 3-Aminopropanal + NAD+ + H2O <=> beta-Alanine + NADH + H+ (R00904, EC 1.2.1.3). Catalysed by aldehyde dehydrogenase (NAD+): aldH (AXY_02850).
* 4-Aminobutyraldehyde => 4-Aminobutanoate. 4-Aminobutyraldehyde + NAD+ + H2O <=> 4-Aminobutanoate + NADH + H+ (R02549, EC 1.2.1.3). Catalysed by aldehyde dehydrogenase (NAD+): aldH.

Name of this pathway: beta-Alanine metabolism - Amphibacillus xylanus
KEGG pathway axl00410
Class: Metabolism > Metabolism of other amino acids
